Nucleotide metabolism > purines > extracellular ATP > apyrase (APY)
Magnolia biondii, MapMan bin assignment (PLAZA 5.0)

Identifier: 6.1.6.2
Parent bin: Nucleotide metabolism > purines > extracellular ATP

Genes assigned to this bin (2):
- MBI02_g08831_MAGBIO
- MBI13_g33869_MAGBIO
